L-arginine biosynthesis in [Clostridium] polysaccharolyticum

Class: Amino-acid biosynthesis. Proteins placed by automatic annotation (unreviewed entries).

Sub-pathway: N(2)-acetyl-L-ornithine from L-glutamate
Step 1 of 4: amino-acid N-acetyltransferase (EC 2.3.1.1); glutamate N-acetyltransferase (EC 2.3.1.35). Genes: argJ (SAMN04487772_12233, A0A1I0EKB9)
  L-glutamate + acetyl-CoA = N-acetyl-L-glutamate + CoA + H(+) [RHEA:24292]
  N(2)-acetyl-L-ornithine + L-glutamate = N-acetyl-L-glutamate + L-ornithine [RHEA:15349]
Step 2 of 4: acetylglutamate kinase (EC 2.7.2.8). Genes: argB (SAMN04487772_12232, A0A1I0EMR0)
  N-acetyl-L-glutamate + ATP = N-acetyl-L-glutamyl 5-phosphate + ADP [RHEA:14629]
Step 3 of 4: N-acetyl-gamma-glutamyl-phosphate reductase (EC 1.2.1.38). Genes: argC (SAMN04487772_12817, A0A1I0F8A7)
  N-acetyl-L-glutamate 5-semialdehyde + phosphate + NADP(+) = N-acetyl-L-glutamyl 5-phosphate + NADPH + H(+) [RHEA:21588]
Step 4 of 4: acetylornithine transaminase (EC 2.6.1.11). Genes: argD (SAMN04487772_12231, A0A1I0EMN9)
  N(2)-acetyl-L-ornithine + 2-oxoglutarate = N-acetyl-L-glutamate 5-semialdehyde + L-glutamate [RHEA:18049]

Sub-pathway: carbamoyl phosphate from bicarbonate
Step 1 of 1: carbamoyl-phosphate synthase (glutamine-hydrolyzing) (EC 6.3.5.5). Genes: carA (SAMN04487772_11745, A0A1I0DY50)
  hydrogencarbonate + L-glutamine + 2 ATP + H2O = carbamoyl phosphate + L-glutamate + 2 ADP + phosphate + 2 H(+) [RHEA:18633]
  L-glutamine + H2O = L-glutamate + NH4(+) [RHEA:15889]
Step 1 of 1: carbamoyl-phosphate synthase (glutamine-hydrolyzing) (EC 6.3.5.5); carbamoyl-phosphate synthase (ammonia) (EC 6.3.4.16). Genes: carB (SAMN04487772_11746, A0A1I0DXS5)
  hydrogencarbonate + L-glutamine + 2 ATP + H2O = carbamoyl phosphate + L-glutamate + 2 ADP + phosphate + 2 H(+) [RHEA:18633]
  hydrogencarbonate + NH4(+) + 2 ATP = carbamoyl phosphate + 2 ADP + phosphate + 2 H(+) [RHEA:18029]

Sub-pathway: L-arginine from L-ornithine and carbamoyl phosphate
Step 2 of 3: argininosuccinate synthase (EC 6.3.4.5). Genes: argG (SAMN04487772_12234, A0A1I0EMW4)
  L-citrulline + L-aspartate + ATP = 2-(N(omega)-L-arginino)succinate + AMP + diphosphate + H(+) [RHEA:10932]
Step 3 of 3: argininosuccinate lyase (EC 4.3.2.1). Genes: argH (SAMN04487772_1283, A0A1I0F6S7)
  2-(N(omega)-L-arginino)succinate = fumarate + L-arginine [RHEA:24020]

Not placed at a step:
Other members. Genes: argR (SAMN04487772_104197, A0A1I0A330)
